Aldosterone synthesis and secretion - Lemur catta (Ring-tailed lemur)
KEGG pathway lcat04925
Organism: Lemur catta (Ring-tailed lemur) (Eukaryotes > Animals > Mammals > Primates)
Genes are placed on KEGG's reference pathway by orthology. The organism may not use every step.
Class: Organismal Systems > Endocrine system

Interactions and regulation (reference wiring, genes placed by orthology):
AGT activates AGTR1.
AGTR1 activates GNAQ/GNA11.
GNAQ/GNA11 activates PLCB4 group (PLCB4, PLCB1, PLCB2, PLCB3).
PLCB4 group activates D-myo-Inositol 1,4,5-trisphosphate and Diacylglycerol.
PLCB4 group indirectly inhibits KCNK3/KCNK9.
D-myo-Inositol 1,4,5-trisphosphate activates ITPR1/ITPR2/ITPR3.
Diacylglycerol activates PRKCA group (PRKCA, PRKCB, PRKCG, PRKCE).
PRKCA group acts indirectly on PRKD2/PRKD3/PRKD1 (phosphorylation).
PRKD2/PRKD3/PRKD1 activates the complex of ATF1/123628046 [ATF1] + CREB1 group (CREB1, ATF2, ATF4, CREB3L3, CREB3L4, CREB3L1, CREB3, CREB3L2, ATF6B, 123647634 [CREB5]) by phosphorylation.
Calcium cation activates CALML3 group (CALML3, CALML5, CALM3, CALML4, CALML6, CALM2, CALM1, 123636681 [CALM]).
CALML3 group activates CAMK1 group (CAMK1, CAMK1G, CAMK2D, CAMK2A, CAMK2B, CAMK2G, CAMK4, 123626382 [CAMK1]).
CAMK1 group activates the complex of ATF1/123628046 [ATF1] + CREB1 group by phosphorylation.
NR4A2 induces expression of 123644516 [CYP11B2]/123644520 [CYP11B2] and STAR.
NR4A1 induces expression of 123644516 [CYP11B2]/123644520 [CYP11B2] and STAR.
CREB1 group induces expression of 123644516 [CYP11B2]/123644520 [CYP11B2] and STAR.
POMC is linked to MC2R (relation type not given).
MC2R activates 123622308 [GNAS]/123622310 [GNAS].
123622308 [GNAS]/123622310 [GNAS] activates ADCY1 group (ADCY1, ADCY2, ADCY3, ADCY4, ADCY5, ADCY6, ADCY7, ADCY8, ADCY9).
ADCY1 group activates 3',5'-Cyclic AMP.
3',5'-Cyclic AMP activates PRKACB/PRKACA.
PRKACB/PRKACA activates the complex of ATF1/123628046 [ATF1] + CREB1 group by phosphorylation.
NPPA activates NPR1.
NPR1 activates 3',5'-Cyclic GMP.
3',5'-Cyclic GMP activates PDE2A.

Genes:
HSD3B2 (123635118): 3 beta-hydroxysteroid dehydrogenase\/Delta 5-->4-isomerase type 2 [K00070; EC 1.1.1.145, 5.3.3.1]
123624288: cholesterol side-chain cleavage enzyme, mitochondrial [K00498; EC 1.14.15.6]
123631769: steroid 21-hydroxylase isoform X1 [K00513; EC 1.14.14.16]
ATP1A3 (123624054): sodium/potassium-transporting ATPase subunit alpha-3 isoform X1 [K01539; EC 7.2.2.13]
ATP1A1 (123635097): sodium/potassium-transporting ATPase subunit alpha-1 [K01539; EC 7.2.2.13]
123635182: sodium\/potassium-transporting ATPase subunit alpha-2 isoform X1 [K01539; EC 7.2.2.13]
123635183: sodium\/potassium-transporting ATPase subunit alpha-4 [K01539; EC 7.2.2.13]
ATP1B4 (123628796): protein ATP1B4 isoform X1 [K01540]
ATP1B3 (123630115): sodium/potassium-transporting ATPase subunit beta-3 [K01540]
ATP1B1 (123635337): sodium/potassium-transporting ATPase subunit beta-1 [K01540]
ATP1B2 (123650896): sodium/potassium-transporting ATPase subunit beta-2 [K01540]
CALML3 (123623035): calmodulin-like protein 3 [K02183]
CALML5 (123623036): calmodulin-like protein 5 [K02183]
CALM3 (123623919): calmodulin-3 [K02183]
CALML4 (123631755): calmodulin-like protein 4 [K02183]
CALML6 (123634905): LOW QUALITY PROTEIN: calmodulin-like protein 6 [K02183]
123636681: calmodulin-alpha-like [K02183]
CALM2 (123636893): calmodulin-2 [K02183]
CALM1 (123645611): calmodulin-1 [K02183]
PRKCA (123621118): protein kinase C alpha type isoform X1 [K02677; EC 2.7.11.13]
AGTR1 (123630151): type-1 angiotensin II receptor [K04166]
MC2R (123621850): adrenocorticotropic hormone receptor [K04200]
PRKACB (123635476): cAMP-dependent protein kinase catalytic subunit beta isoform X1 [K04345; EC 2.7.11.11]
PRKACA (123637748): cAMP-dependent protein kinase catalytic subunit alpha isoform X1 [K04345; EC 2.7.11.11]
ATF4 (123640339): cyclic AMP-dependent transcription factor ATF-4 [K04374]
ATF2 (123643408): cyclic AMP-dependent transcription factor ATF-2 isoform X1 [K04450]
NR4A1 (123639819): nuclear receptor subfamily 4 group A member 1 [K04465]
CAMK2D (123627700): calcium/calmodulin-dependent protein kinase type II subunit delta isoform X1 [K04515; EC 2.7.11.17]
CAMK2A (123638072): calcium/calmodulin-dependent protein kinase type II subunit alpha [K04515; EC 2.7.11.17]
CAMK2B (123647608): calcium/calmodulin-dependent protein kinase type II subunit beta isoform X1 [K04515; EC 2.7.11.17]
CAMK2G (123650285): calcium/calmodulin-dependent protein kinase type II subunit gamma isoform X1 [K04515; EC 2.7.11.17]
123622308: neuroendocrine secretory protein 55-like [K04632]
123622310: guanine nucleotide-binding protein G(s) subunit alpha isoforms short isoform X1 [K04632]
GNAQ (123646308): guanine nucleotide-binding protein G(q) subunit alpha [K04634]
GNA11 (123633418): guanine nucleotide-binding protein subunit alpha-11 [K04635]
CACNA1C (123640189): voltage-dependent L-type calcium channel subunit alpha-1C isoform X1 [K04850]
CACNA1D (123623167): voltage-dependent L-type calcium channel subunit alpha-1D [K04851]
CACNA1F (123628833): voltage-dependent L-type calcium channel subunit alpha-1F isoform X1 [K04853]
CACNA1G (123620133): LOW QUALITY PROTEIN: voltage-dependent T-type calcium channel subunit alpha-1G [K04854]
CACNA1H (123631435): LOW QUALITY PROTEIN: voltage-dependent T-type calcium channel subunit alpha-1H [K04855]
CACNA1I (123640335): voltage-dependent T-type calcium channel subunit alpha-1I [K04856]
CACNA1S (123626819): voltage-dependent L-type calcium channel subunit alpha-1S [K04857]
KCNK3 (123636701): potassium channel subfamily K member 3 [K04914]
KCNK9 (123644666): potassium channel subfamily K member 9 [K04919]
ITPR1 (123623574): inositol 1,4,5-trisphosphate receptor type 1 isoform X1 [K04958]
ITPR2 (123639915): inositol 1,4,5-trisphosphate receptor type 2 isoform X1 [K04959]
ITPR3 (123632820): inositol 1,4,5-trisphosphate receptor type 3 isoform X1 [K04960]
KCNJ5 (123640996): G protein-activated inward rectifier potassium channel 4 [K04999]
POMC (123636675): pro-opiomelanocortin [K05228]
ATP2B4 (123627012): plasma membrane calcium-transporting ATPase 4 isoform X1 [K05850; EC 7.2.2.10]
ATP2B3 (123628453): LOW QUALITY PROTEIN: plasma membrane calcium-transporting ATPase 3 [K05850; EC 7.2.2.10]
ATP2B2 (123638112): plasma membrane calcium-transporting ATPase 2 isoform X1 [K05850; EC 7.2.2.10]
ATP2B1 (123639459): plasma membrane calcium-transporting ATPase 1 isoform X1 [K05850; EC 7.2.2.10]
PLCB4 (123622057): 1-phosphatidylinositol 4,5-bisphosphate phosphodiesterase beta-4 isoform X1 [K05858; EC 3.1.4.11]
PLCB1 (123622065): 1-phosphatidylinositol 4,5-bisphosphate phosphodiesterase beta-1 isoform X1 [K05858; EC 3.1.4.11]
PLCB2 (123624366): 1-phosphatidylinositol 4,5-bisphosphate phosphodiesterase beta-2 isoform X1 [K05858; EC 3.1.4.11]
PLCB3 (123641430): 1-phosphatidylinositol 4,5-bisphosphate phosphodiesterase beta-3 isoform X1 [K05858; EC 3.1.4.11]
CAMK4 (123648496): calcium/calmodulin-dependent protein kinase type IV isoform X1 [K05869; EC 2.7.11.17]
CREB1 (123644073): cyclic AMP-responsive element-binding protein 1 isoform X1 [K05870]
PRKD2 (123623914): serine/threonine-protein kinase D2 [K06070; EC 2.7.11.13]
PRKD3 (123636802): serine/threonine-protein kinase D3 isoform X1 [K06070; EC 2.7.11.13]
PRKD1 (123650461): serine/threonine-protein kinase D1 isoform X1 [K06070; EC 2.7.11.13]
LIPE (123624035): hormone-sensitive lipase isoform X1 [K07188; EC 3.1.1.79]
123644516: cytochrome P450 11B2, mitochondrial-like isoform X1 [K07433; EC 1.14.15.4, 1.14.15.5]
123644520: cytochrome P450 11B2, mitochondrial-like isoform X1 [K07433; EC 1.14.15.4, 1.14.15.5]
ADCY1 (123647256): adenylate cyclase type 1 [K08041; EC 4.6.1.1]
ADCY2 (123648063): adenylate cyclase type 2 [K08042; EC 4.6.1.1]
ADCY3 (123636670): adenylate cyclase type 3 [K08043; EC 4.6.1.1]
ADCY4 (123650680): adenylate cyclase type 4 isoform X1 [K08044; EC 4.6.1.1]
ADCY5 (123630472): adenylate cyclase type 5 isoform X1 [K08045; EC 4.6.1.1]
ADCY6 (123640442): adenylate cyclase type 6 isoform X1 [K08046; EC 4.6.1.1]
ADCY7 (123625466): adenylate cyclase type 7 isoform X1 [K08047; EC 4.6.1.1]
ADCY8 (123644339): adenylate cyclase type 8 isoform X1 [K08048; EC 4.6.1.1]
ADCY9 (123632319): adenylate cyclase type 9 isoform X1 [K08049; EC 4.6.1.1]
NR4A2 (123643312): nuclear receptor subfamily 4 group A member 2 isoform X1 [K08558]
CAMK1 (123623077): calcium/calmodulin-dependent protein kinase type 1 isoform X1 [K08794; EC 2.7.11.17]
123626382: calcium/calmodulin-dependent protein kinase type 1D isoform X1 [K08794; EC 2.7.11.17]
CAMK1G (123626821): calcium/calmodulin-dependent protein kinase type 1G [K08794; EC 2.7.11.17]
123647634: cyclic AMP-responsive element-binding protein 5 isoform X1 [K09047]
CREB3L3 (123633885): cyclic AMP-responsive element-binding protein 3-like protein 3 isoform X1 [K09048]
CREB3L4 (123634008): cyclic AMP-responsive element-binding protein 3-like protein 4 isoform X1 [K09048]
CREB3L1 (123642645): cyclic AMP-responsive element-binding protein 3-like protein 1 isoform X1 [K09048]
CREB3 (123646158): cyclic AMP-responsive element-binding protein 3 [K09048]
CREB3L2 (123647675): cyclic AMP-responsive element-binding protein 3-like protein 2 isoform X1 [K09048]
ATF6B (123631772): cyclic AMP-dependent transcription factor ATF-6 beta [K09049]
123628046: LOW QUALITY PROTEIN: cyclic AMP-dependent transcription factor ATF-1-like [K09053]
ATF1 (123640377): cyclic AMP-dependent transcription factor ATF-1 isoform X1 [K09053]
AGT (123627605): LOW QUALITY PROTEIN: angiotensinogen [K09821]
NPR1 (123633999): atrial natriuretic peptide receptor 1 isoform X1 [K12323; EC 4.6.1.2]
NPPA (123634468): natriuretic peptides A [K12334]
LDLR (123634498): low-density lipoprotein receptor [K12473]
DAGLB (123631539): diacylglycerol lipase-beta isoform X1 [K13806; EC 3.1.1.116]
DAGLA (123641263): diacylglycerol lipase-alpha [K13806; EC 3.1.1.116]
SCARB1 (123626139): scavenger receptor class B member 1 isoform X1 [K13885]
ORAI1 (123626085): calcium release-activated calcium channel protein 1 [K16056]
STAR (123626679): steroidogenic acute regulatory protein, mitochondrial [K16931]
PRKCE (123636878): protein kinase C epsilon type isoform X1 [K18050; EC 2.7.11.13]
PDE2A (123641072): cGMP-dependent 3',5'-cyclic phosphodiesterase isoform X1 [K18283; EC 3.1.4.17]
PRKCB (123632490): protein kinase C beta type isoform X1 [K19662; EC 2.7.11.13]
PRKCG (123624654): LOW QUALITY PROTEIN: protein kinase C gamma type [K19663; EC 2.7.11.13]
